Inorganic Ion Transport and Metabolism in Klebsiella quasipneumoniae
Subsystem of Klebsiella_quasipneumoniae_IIIF3SW_P1 (RamanLab/Metabolic-Modelling-of-the-ISS-Microbiome), a genome-scale metabolic model of Klebsiella quasipneumoniae. It holds 4 reactions.
The model file names no subsystems; reactions are grouped by the subsystem or pathway that their identifiers have in BiGG, VMH, KEGG or MetaCyc, so a group may be only a fragment of its pathway.

1. ATP phosphohydrolase (ferric-ion-transporting), EC 3.6.3.30
   H2O [cytosol] + ATP [cytosol] + fe3 [extracellular space] → ADP [cytosol] + Phosphate [cytosol] + H+ [cytosol] + fe3 [cytosol]

2. O2 transport via diffusion
   O2 [extracellular space] ⇌ O2 [cytosol]

3. Zn2+-exporting ATPase, EC 3.6.3.5
   Phosphate [cytosol] + Zn2+ [extracellular space] + ADP [cytosol] + H+ [cytosol] → Zn2+ [cytosol] + H2O [cytosol] + ATP [cytosol]

4. cobalt transport in/out via permease (no H+)
   Co2+ [extracellular space] → Co2+ [cytosol]